Organism: Rattus norvegicus (translated from human by orthology)

Regulation collected from pathway and interaction resources:
Esr2 regulates transcription of [this gene product] [PAZAR; PMID 21235772]

Target: A6IUW7
Identifier: A6IUW7